# Benzoate degradation - Brevundimonas intermedia
KEGG pathway bir00362
Organism: Brevundimonas intermedia (Prokaryotes > Bacteria > Alphaproteobacteria > Brevundimonas)
The steps and any description are KEGG's general ones. This genome's genes are matched to them by orthology.
Only part of this genome's gene assignments is listed here.
Class: Metabolism > Xenobiotics biodegradation and metabolism

Reactions:
  Cyclohexane-1-carboxylate => trans-4-Hydroxycyclohexanecarboxylate. Cyclohexane-1-carboxylate + 2 Reduced ferredoxin + Oxygen + 2 H+ <=> trans-4-Hydroxycyclohexanecarboxylate + 2 Oxidized ferredoxin + H2O (R13327, EC 1.14.15.40). Catalysed by ferredoxin, 2Fe-2S: ACETKC_00270.
  3-Hydroxypimeloyl-CoA => 3-Oxopimeloyl-CoA. 3-Hydroxypimeloyl-CoA + NAD+ <=> 3-Oxopimeloyl-CoA + NADH + H+ (R05305, EC 1.1.1.35). Catalysed by 3-hydroxyacyl-CoA dehydrogenase / enoyl-CoA hydratase / 3-hydroxybutyryl-CoA epimerase: ACETKC_15730.
  Crotonoyl-CoA => (S)-3-Hydroxybutanoyl-CoA. (S)-3-Hydroxybutanoyl-CoA <=> Crotonoyl-CoA + H2O (R03026, EC 4.2.1.17). Catalysed by 3-hydroxyacyl-CoA dehydrogenase / enoyl-CoA hydratase / 3-hydroxybutyryl-CoA epimerase: ACETKC_15730.
